TCA cycle, glyoxylate bypass in Diaphorobacter nitroreducens SL-205

Genome GCF_002214645.1 (Betaproteobacteria); 2 of 2 orthologous groups present.

- AceA, Isocitrate lyase (COG2224; EC 4.1.3.1): BA022_RS06925 (WP_015913044.1, 443 aa)
  D-threo-isocitrate = glyoxylate + succinate
- AceB, Malate synthase (COG2225; EC 2.3.3.9): BA022_RS13595 (WP_088887811.1, 733 aa)
  glyoxylate + acetyl-CoA + H2O = (S)-malate + CoA + H(+)
